# Solute transport > carrier-mediated transport > APC superfamily > aromatic amino acid transporter (HAAAP)

Organism: Aquilegia oxysepala
Source: MapMan bin assignment (PLAZA 5.0)

Genes assigned to this bin (3):
- Aqoxy2G00014
- Aqoxy1G00052
- Aqoxy3G02282_Aqoxy3G02283

Identifier: 24.2.3.8
Parent bin: Solute transport > carrier-mediated transport > APC superfamily
